# RNA processing > RNA modification > tRNA methylation

Organism: Zoysia japonica ssp. nagirizaki
Source: MapMan bin assignment (PLAZA 5.0)

RNA processing > RNA modification > tRNA methylation > TRM6-TRM61 tRNA adenosine-methyltransferase complex (5):
- Zjn_sc00006.1.g06690.1.am.mkhc
- Zjn_sc00057.1.g01330.1.sm.mkhc
- Zjn_sc00108.1.g00870.1.am.mk
- Zjn_sc00124.1.g00190.1.sm.mkhc
- Zjn_sc00124.1.g00200.1.am.mkhc

RNA processing > RNA modification > tRNA methylation > tRNA guanosine-methyltransferase (TRM5) (1):
Zjn_sc00033.1.g02190.1.am.mkhc

RNA processing > RNA modification > tRNA methylation > tRNA guanosine-methyltransferase (TRM10) (1):
Zjn_sc00022.1.g02660.1.sm.mkhc

RNA processing > RNA modification > tRNA methylation > tRNA adenosine-methyltransferase (TRM13) (1):
Zjn_sc00013.1.g09240.1.am.mkhc

RNA processing > RNA modification > tRNA methylation > TRM7-TRM732/TRM734 tRNA cytidine/guanosine-methyltransferase complex (1):
- Zjn_sc00002.1.g17150.1.sm.mkhc

RNA processing > RNA modification > tRNA methylation > TRM8-TRM82 tRNA guanosine-methyltransferase complex (4):
Zjn_sc00014.1.g03960.1.sm.mkhc Zjn_sc00049.1.g04850.1.am.mkhc Zjn_sc00143.1.g00160.1.am.mkhc Zjn_sc01038.1.g00010.1.sm.mk

RNA processing > RNA modification > tRNA methylation > TRM9-TRM112 tRNA uridine-methyltransferase complex (4):
Zjn_sc00044.1.g02180.1.sm.mkhc Zjn_sc00001.1.g03270.1.sm.mk Zjn_sc00022.1.g01120.1.sm.mkhc Zjn_sc00007.1.g04590.1.sm.mkhc

RNA processing > RNA modification > tRNA methylation > TRM11-TRM112 tRNA guanosine-methyltransferase complex (3):
Zjn_sc00001.1.g03270.1.sm.mk, Zjn_sc00020.1.g00980.1.sm.mkhc, Zjn_sc00044.1.g02180.1.sm.mkhc

RNA processing > RNA modification > tRNA methylation > tRNA uridine-methyltransferase (TRM2) (1):
Zjn_sc00101.1.g00290.1.sm.mkhc

RNA processing > RNA modification > tRNA methylation > tRNA guanosine-methyltransferase (TRM3) (1):
- Zjn_sc00002.1.g17630.1.am.mkhc

RNA processing > RNA modification > tRNA methylation > tRNA cytidine-methyltransferase (TRM4) (1):
Zjn_sc00033.1.g01640.1.sm.mkhc

Identifier: 16.5.7
Parent bin: RNA processing > RNA modification
Child terms with annotated genes: RNA processing > RNA modification > tRNA methylation > TRM6-TRM61 tRNA adenosine-methyltransferase complex (5); RNA processing > RNA modification > tRNA methylation > tRNA guanosine-methyltransferase (TRM5) (1); RNA processing > RNA modification > tRNA methylation > tRNA guanosine-methyltransferase (TRM10) (1); RNA processing > RNA modification > tRNA methylation > tRNA adenosine-methyltransferase (TRM13) (1); RNA processing > RNA modification > tRNA methylation > TRM7-TRM732/TRM734 tRNA cytidine/guanosine-methyltransferase complex (1); RNA processing > RNA modification > tRNA methylation > TRM8-TRM82 tRNA guanosine-methyltransferase complex (4); RNA processing > RNA modification > tRNA methylation > TRM9-TRM112 tRNA uridine-methyltransferase complex (4); RNA processing > RNA modification > tRNA methylation > TRM11-TRM112 tRNA guanosine-methyltransferase complex (3); RNA processing > RNA modification > tRNA methylation > tRNA uridine-methyltransferase (TRM2) (1); RNA processing > RNA modification > tRNA methylation > tRNA guanosine-methyltransferase (TRM3) (1); RNA processing > RNA modification > tRNA methylation > tRNA cytidine-methyltransferase (TRM4) (1)
